MapMan bin: Cell wall organisation > pectin > rhamnogalacturonan II > biosynthesis > 2-keto-3-deoxymanno-octulosonic acid (KDO) biosynthesis > D-arabinose-5-phosphate isomerase
Species: Zea mays
Database: MapMan bin assignment (PLAZA 5.0)
Identifier: 21.3.3.1.2.1
Parent bin: Cell wall organisation > pectin > rhamnogalacturonan II > biosynthesis > 2-keto-3-deoxymanno-octulosonic acid (KDO) biosynthesis

Genes assigned to this bin (2):
- LOC100277365 (uncharacterized LOC100277365)
- LOC100384615 (putative arabinose 5-phosphate isomerase)
